XMP biosynthesis via de novo pathway in Thermococcus thioreducens

Class: Purine metabolism. Proteins placed by automatic annotation (unreviewed entries).

Sub-pathway: XMP from IMP
Step 1 of 1: IMP dehydrogenase (EC 1.1.1.205). Genes: guaB (A3L14_01315, A0A1I0PRM5)
  IMP + NAD(+) + H2O = XMP + NADH + H(+) [RHEA:11708]
